1977869.3 (emmamglass/ProbioticsAndWomensHealth): Taurine and hypotaurine metabolism
Organism: Vagococcus vulneris
4 reactions and 4 genes.
The model file names no subsystems; reactions are grouped by the subsystem or pathway that their identifiers have in BiGG, VMH, KEGG or MetaCyc, so a group may be only a fragment of its pathway.
Gene identifiers with a prefix, such as vpi:BW732_05145, appear to be sequence matches in KEGG and can belong to other species.

- ATP + Acetate <=> Acetylphosphate + ADP in the cytosol. Acetate Kinase (Ec:2.7.2.1) (EC 2.7.2.15), encoded by vpi:BW732_05145 or achr:C2U31_11105.
- Phosphate + Acetyl-CoA <=> CoA + Acetylphosphate in the cytosol. Acetyl-Coa:Phosphate Acetyltransferase (EC 2.3.1.8), encoded by vcp:H9L18_14190.
- H+ + 3-Sulfinoalanine => Hypotaurine + CO2 in the cytosol. 3-Sulfino-L-alanine carboxy-lyase (EC 4.1.1.15, 4.1.1.29), encoded by vpi:BW732_03935.
- H+ + L-Cysteate => CO2 + Taurine in the cytosol. 3-Sulfo-L-Alanine Carboxy-Lyase (Taurine-Forming) (EC 4.1.1.-, 4.1.1.15, 4.1.1.29), encoded by vpi:BW732_03935.

Genes: vpi:BW732_05145, achr:C2U31_11105, vcp:H9L18_14190, vpi:BW732_03935